Organism: Ictalurus punctatus. Proteins placed by automatic annotation (unreviewed entries).

Other members. Genes: acaca (A0A2D0Q9K1)

Pathway: malonyl-CoA biosynthesis (lipid metabolism) in Ictalurus punctatus.
